# RNA biosynthesis > RNA polymerase II-dependent transcription > transcription co-activation > TAF module shared with SAGA/TFIId complexes > component TAF12

Organism: Lupinus albus
Source: MapMan bin assignment (PLAZA 5.0)

Genes assigned to this bin (3):
- Lalb_Chr01g0013581
- Lalb_Chr04g0263441
- Lalb_Chr08g0237861

Identifier: 15.3.4.1.5
Parent bin: RNA biosynthesis > RNA polymerase II-dependent transcription > transcription co-activation > TAF module shared with SAGA/TFIId complexes
